A KEGG organism pathway
Organism: Odocoileus virginianus (white-tailed deer) (Eukaryotes > Animals > Mammals > Artiodactyla)
Projected from a reference pathway through KEGG orthologs, so not all of it need apply to this organism.

Interactions and regulation (reference wiring, genes placed by orthology)
  Key: -> activation, -| inhibition, => induced expression, =| repressed expression, --- binding, -+- dissociation, ..> indirect effect, -/- lost interaction, ... state change.
  SRC -> FCGR2A (phosphorylation)
  FCGR2A -> RAC1 (indirect effect)
  RAC1 -> the complex of WASF1/WASF2/WASF3 + ABI1 + NCKAP1/NCKAP1L + CYFIP2/CYFIP1 + BRK1
  CYTH2 group (CYTH2, CYTH1, CYTH3, CYTH4) -> ARF6
  ARF6 -> ARF1/110124758 [ARF1_2]
  ARF1/110124758 [ARF1_2] -> the complex of WASF1/WASF2/WASF3 + ABI1 + NCKAP1/NCKAP1L + CYFIP2/CYFIP1 + BRK1
  ARHGEF1 -> RHOA; CDC42
  CDC42 -> ACTB/ACTG1 (indirect effect)
  RHOA -> ACTB/ACTG1 (indirect effect)
  WASF1/WASF2/WASF3 -> ACTR2 group (ACTR2, ACTR3, ACTR3B, ARPC5L, ARPC5, ARPC4, ARPC3, ARPC1A, ARPC1B, ARPC2)
  ACTR2 group -> ACTB/ACTG1
  MYO1A group (MYO1A, MYO1B, MYO1G, MYO1F, MYO1E, MYO1D, MYO1H, MYO1C, MYO5B, MYO5A, MYO5C, MYO6, MYO10, MYH10, MYH11, MYH14, MYH9) --- ACTB/ACTG1
  RAC1 -> WASF2
  WASF2 -> ACTR2 group
  F2 -> LPAR1 group (LPAR1, LPAR2, LPAR4, LPAR5, F2R, 139034786 [F2R])
  LPAR1 group -> GNA12/GNA13
  GNA12/GNA13 -> ARHGEF1/ARHGEF11/ARHGEF12
  ARHGEF1/ARHGEF11/ARHGEF12 -> RHOA
  RHOA -> ROCK1/ROCK2
  1-Acyl-sn-glycerol 3-phosphate -> LPAR1 group
  NHERF1 -> EZR
  EZR -> RHOA (indirect effect)
  TUBAL3/110143743 [TUBA]/110144764 [TUBA] -| ARHGEF2
  ARHGEF2 -> RHOA
  CDC42 -> WASL
  WASL -> ACTR2 group
  TUBB3 group (TUBB3, TUBB2B, TUBB4B, TUBB, TUBB1, TUBB6, TUBB4A, 110133566 [TUBB]) -| ARHGEF2
  IL1B -> IL1R1
  IL1R1 -> the complex of MYD88 + TIRAP
  PTPN6/PTPN11/110124975 [PTPN11] -| TRAF6
  TRAF6 -> the complex of TAB1/TAB2/TAB3 + MAP3K7
  the complex of TAB1/TAB2/TAB3 + MAP3K7 -> the complex of IKBKB + CHUK + IKBKG (phosphorylation)
  the complex of TAB1/TAB2/TAB3 + MAP3K7 -> MAPK3/MAPK1/110134021 [ERK]; MAPK9/MAPK10/MAPK8; MAPK14 group (MAPK14, MAPK13, MAPK11, MAPK12) (indirect effect)
  the complex of IKBKB + CHUK + IKBKG phosphorylates NFKBIA/NFKBIB
  NFKBIA/NFKBIB -+- the complex of RELA + NFKB1
  the complex of RELA + NFKB1 => TNF; IL1B; IL6; CXCL8
  MAPK9/MAPK10/MAPK8 -> FOS/JUN (phosphorylation)
  FOS/JUN => TNF; IL1B; IL6; CXCL8
  MAPK3/MAPK1/110134021 [ERK] -> FOS/JUN (phosphorylation)
  MAPK14 group -> FOS/JUN (phosphorylation)
  NCK1 -> WIPF1/WIPF2/WIPF3
  WIPF1/WIPF2/WIPF3 -> WASL
  Lipopolysaccharide -> TLR4
  TLR4 -> the complex of MYD88 + TIRAP
  TLR5 -> MYD88
  MYD88 -> IRAK1/IRAK4
  IRAK1/IRAK4 -> TRAF6
  RPS3 -> RELA
  TNF -> TNFRSF1A
  TNFRSF1A -> TRADD; the complex of FADD + TRADD
  TRADD -> TRAF2
  TRAF2 -> RIPK1
  RIPK1 -> the complex of TAB1/TAB2/TAB3 + MAP3K7
  GAPDH -> TRAF2
  FASLG -> FAS
  FAS -> FADD
  TMBIM6 -| BAK1; BAX
  BAX -> CYCS/110125735 [CYC]/139039020 [CYC] (indirect effect)
  CYCS/110125735 [CYC]/139039020 [CYC] -> CASP9
  CASP9 -> CASP3; CASP7
  BAK1 -> CYCS/110125735 [CYC]/139039020 [CYC] (indirect effect)
  ABCF2 -| CASP9 (indirect effect)
  NLRP3 -> the complex of 110137427 [PYCARD] + 110141490 [CASP1]
  Lipopolysaccharide -> 110141491 [CASP4]
  110141491 [CASP4] -> 110141490 [CASP1]
  110141490 [CASP1] -> IL18; IL1B

Genes
  GAPDH (110128139): glyceraldehyde 3-phosphate dehydrogenase (phosphorylating) [K00134; EC 1.2.1.12]
  F2 (110130071): coagulation factor II (thrombin) [K01313; EC 3.4.21.5]
  110141490: caspase 1 [K01370; EC 3.4.22.36]
  BAX (110132352): apoptosis regulator BAX [K02159]
  CASP3 (110148264): caspase 3 [K02187; EC 3.4.22.56]
  FADD (110143625): FAS-associated death domain protein [K02373]
  NFKB1 (110142656): nuclear factor NF-kappa-B p105 subunit [K02580]
  NFKBIB (110122787): NF-kappa-B inhibitor beta [K02581]
  RIPK1 (110133562): receptor-interacting serine/threonine-protein kinase 1 [K02861; EC 2.7.11.1]
  RPS3 (110150598): small subunit ribosomal protein S3e [K02985]
  TNF (110146721): tumor necrosis factor superfamily, member 2 [K03156]
  TNFRSF1A (110128120): (RefSeq) tumor necrosis factor receptor superfamily member 1A [K03158]
  TRADD (110131936): tumor necrosis factor receptor type 1-associated DEATH domain protein [K03171]
  TRAF2 (110134091): TNF receptor-associated factor 2 [K03173; EC 2.3.2.27]
  TRAF6 (110144875): TNF receptor-associated factor 6 [K03175; EC 2.3.2.27]
  139034786: coagulation factor II (thrombin) receptor [K03914]
  F2R (139035546): coagulation factor II (thrombin) receptor [K03914]
  LPAR4 (110144597): lysophosphatidic acid receptor 4 [K04275]
  LPAR1 (110126076): lysophosphatidic acid receptor 1 [K04289]
  LPAR2 (110148500): lysophosphatidic acid receptor 2 [K04291]
  GNA12 (110146713): guanine nucleotide-binding protein subunit alpha-12 [K04346]
  MAPK3 (110131754): mitogen-activated protein kinase 1/3 [K04371; EC 2.7.11.24]
  110134021: mitogen-activated protein kinase 1/3 [K04371; EC 2.7.11.24]
  MAPK1 (110147721): mitogen-activated protein kinase 1/3 [K04371; EC 2.7.11.24]
  FOS (110140141): proto-oncogene protein c-fos [K04379]
  IL1R1 (110122377): (RefSeq) interleukin-1 receptor type 1 [K04386]
  FASLG (110142995): (RefSeq) tumor necrosis factor ligand superfamily member 6 [K04389]
  FAS (110138638): (RefSeq) tumor necrosis factor receptor superfamily member 6 isoform X1 [K04390]
  RAC1 (110144425): Ras-related C3 botulinum toxin substrate 1 [K04392]
  CDC42 (110125481): cell division control protein 42 [K04393]
  110141491: caspase 4 [K04394; EC 3.4.22.57, 3.4.22.64]
  CASP7 (110150632): caspase 7 [K04397; EC 3.4.22.60]
  CASP9 (110125015): caspase 9 [K04399; EC 3.4.22.62]
  TAB1 (110130039): TAK1-binding protein 1 [K04403]
  TAB2 (110137388): TAK1-binding protein 2 [K04404]
  PAK1 (110151733): p21-activated kinase 1 [K04409; EC 2.7.11.1]
  PAK2 (110133747): p21-activated kinase 2 [K04410; EC 2.7.11.1]
  MAP3K7 (110123644): mitogen-activated protein kinase kinase kinase 7 [K04427; EC 2.7.11.25]
  MAPK9 (110124700): mitogen-activated protein kinase 8/9/10 (c-Jun N-terminal kinase) [K04440; EC 2.7.11.24]
  MAPK10 (110142760): mitogen-activated protein kinase 8/9/10 (c-Jun N-terminal kinase) [K04440; EC 2.7.11.24]
  MAPK8 (110152500): mitogen-activated protein kinase 8/9/10 (c-Jun N-terminal kinase) [K04440; EC 2.7.11.24]
  MAPK14 (110126246): p38 MAP kinase [K04441; EC 2.7.11.24]
  MAPK13 (110126266): p38 MAP kinase [K04441; EC 2.7.11.24]
  MAPK11 (110130173): p38 MAP kinase [K04441; EC 2.7.11.24]
  MAPK12 (110130210): p38 MAP kinase [K04441; EC 2.7.11.24]
  JUN (110145522): transcription factor AP-1 [K04448]
  CHUK (110122947): inhibitor of nuclear factor kappa-B kinase subunit alpha [K04467; EC 2.7.11.10]
  RHOA (110152257): Ras homolog gene family, member A [K04513]
  ROCK1 (110130041): Rho-associated protein kinase 1 [K04514; EC 2.7.11.39]
  IL1B (110132571): interleukin 1 beta [K04519]
  GNA13 (110126165): guanine nucleotide-binding protein subunit alpha-13 [K04639]
  TNFSF10 (110128703): (RefSeq) tumor necrosis factor ligand superfamily member 10 isoform X1 [K04721]
  MYD88 (110151533): myeloid differentiation primary response protein MyD88 [K04729]
  IRAK1 (110136267): interleukin-1 receptor-associated kinase 1 [K04730; EC 2.7.11.1]
  IRAK4 (110132082): interleukin-1 receptor-associated kinase 4 [K04733; EC 2.7.11.1]
  NFKBIA (110122883): NF-kappa-B inhibitor alpha [K04734]
  RELA (110145932): transcription factor p65 [K04735]
  TIRAP (110149957): toll-interleukin 1 receptor (TIR) domain-containing adaptor protein [K05403]
  IL6 (110136592): interleukin 6 [K05405]
  IL18 (110130360): interleukin 18 [K05482]
  BAIAP2 (110126202): BAI1-associated protein 2 [K05627]
  ACTB (110125611): actin beta/gamma 1 [K05692]
  ACTG1 (110145934): actin beta/gamma 1 [K05692]
  PTPN6 (110128140): tyrosine-protein phosphatase non-receptor type 6 [K05697; EC 3.1.3.48]
  FYN (110135382): tyrosine-protein kinase Fyn [K05703; EC 2.7.10.2]
  SRC (110136408): tyrosine-protein kinase Src [K05704; EC 2.7.10.2]
  ITGB1 (110124230): (RefSeq) integrin beta-1 [K05719]
  PAK3 (110143816): p21-activated kinase 3 [K05733; EC 2.7.11.1]
  WASF2 (110147577): WAS protein family, member 2 [K05748]
  CYFIP2 (110137188): cytoplasmic FMR1 interacting protein [K05749]
  CYFIP1 (110146146): cytoplasmic FMR1 interacting protein [K05749]
  NCKAP1 (110140832): NCK-associated protein 1 [K05750]
  NCKAP1L (110152337): NCK-associated protein 1 [K05750]
  BRK1 (110133518): chromosome 3 open reading frame 10 [K05752]
  WASF1 (110141206): WAS protein family, member 1 [K05753]
  ARPC5L (110125290): actin related protein 2/3 complex, subunit 5 [K05754]
  ARPC5 (110140189): actin related protein 2/3 complex, subunit 5 [K05754]
  ARPC4 (110133506): actin related protein 2/3 complex, subunit 4 [K05755]
  ARPC3 (110130505): actin related protein 2/3 complex, subunit 3 [K05756]
  ARPC1A (110141645): actin related protein 2/3 complex, subunit 1A/1B [K05757]
  ARPC1B (110141646): actin related protein 2/3 complex, subunit 1A/1B [K05757]
  ARPC2 (110121638): actin related protein 2/3 complex, subunit 2 [K05758]
  WASF3 (110143382): WAS protein family, member 3 [K06083]
  CLDN25 (110124272): claudin [K06087]
  CLDN1 (110124320): claudin [K06087]
  CLDN16 (110124323): claudin [K06087]
  CLDN18 (110126385): claudin [K06087]
  CLDN15 (110126458): claudin [K06087]
  CLDN2 (110127623): claudin [K06087]
  CLDN34 (110132259): claudin [K06087]
  CLDN23 (110137891): claudin [K06087]
  CLDN3 (110139186): claudin [K06087]
  CLDN4 (110139187): claudin [K06087]
  CLDN10 (110142409): claudin [K06087]
  CLDN8 (110142977): claudin [K06087]
  CLDN17 (110142982): claudin [K06087]
  CLDN5 (110143708): claudin [K06087]
  CLDN11 (110145806): claudin [K06087]
  CLDN6 (110148429): claudin [K06087]
  CLDN9 (110148442): claudin [K06087]
  CLDN7 (110150177): claudin [K06087]
  CLDN12 (110150700): claudin [K06087]
  CLDN14 (110150854): claudin [K06087]
  CLDN19 (110151371): claudin [K06087]
  110151933: claudin [K06087]
  110151935: claudin [K06087]
  OCLN (110152006): occludin [K06088]
  110127477: cortactin [K06106]
  CTTN (110132791): cortactin [K06106]
  HCLS1 (110137647): cortactin [K06106]
  ABCF2 (110124456): ATP-binding cassette, subfamily F, member 2 [K06185]
  FCGR2A (110125757): (RefSeq) low affinity immunoglobulin gamma Fc region receptor II-a [K06472]
  ABL1 (110126110): abelson tyrosine-protein kinase 1 [K06619; EC 2.7.10.2]
  IKBKB (110129762): inhibitor of nuclear factor kappa-B kinase subunit beta [K07209; EC 2.7.11.10]
  IKBKG (110137460): inhibitor of nuclear factor kappa-B kinase subunit gamma [K07210]
  110124975: tyrosine-protein phosphatase non-receptor type 11 [K07293; EC 3.1.3.48]
  PTPN11 (110144284): tyrosine-protein phosphatase non-receptor type 11 [K07293; EC 3.1.3.48]
  NCK1 (110147838): NCK adaptor protein 1 [K07365]
  TUBAL3 (110128410): tubulin alpha chain-like 3 [K07374]
  110143743: tubulin alpha-3 chain [K07374]
  110144764: tubulin alpha-1D chain [K07374]
  TUBB3 (110132117): tubulin beta [K07375]
  TUBB2B (110133564): tubulin beta [K07375]
  110133566: tubulin beta [K07375]
  TUBB4B (110134102): tubulin beta [K07375]
  TUBB (110134377): tubulin beta [K07375]
  TUBB1 (110145005): tubulin beta [K07375]
  TUBB6 (110150670): tubulin beta [K07375]
  TUBB4A (110152972): tubulin beta [K07375]
  ARHGEF12 (110135983): Rho guanine nucleotide exchange factor 12 [K07532]
  RAB1A (110152465): Ras-related protein Rab-1A [K07874]
  110124758: ADP-ribosylation factor 1/2 [K07937]
  ARF1 (110140802): ADP-ribosylation factor 1/2 [K07937]
  ARF6 (110148502): ADP-ribosylation factor 6 [K07941]
  EZR (110134690): ezrin [K08007]
  LPAR5 (110128126): lysophosphatidic acid receptor 5 [K08390]
  110125735: cytochrome c, somatic [K08738]
  CYCS (110127588): cytochrome c [K08738]
  139039020: cytochrome c [K08738]
  CXCL8 (110131880): interleukin 8 [K10030]
  TLR4 (110148483): (RefSeq) toll-like receptor 4 [K10160]
  TLR5 (110128652): toll-like receptor 5 [K10168]
  MYH10 (110121776): myosin heavy chain 9/10/11/14 [K10352]
  MYH11 (110123956): myosin heavy chain 9/10/11/14 [K10352]
  MYH14 (110133158): myosin heavy chain 9/10/11/14 [K10352]
  MYH9 (110143536): myosin heavy chain 9/10/11/14 [K10352]
  MYO1A (110127966): myosin I [K10356]
  MYO1B (110136811): myosin I [K10356]
  MYO1G (110137090): myosin I [K10356]
  MYO1F (110140289): myosin I [K10356]
  MYO1E (110140952): myosin I [K10356]
  MYO1D (110141065): myosin I [K10356]
  MYO1H (110146223): myosin I [K10356]
  MYO1C (110147991): myosin I [K10356]
  MYO5B (110130740): myosin V [K10357]
  MYO5A (110137050): myosin V [K10357]
  MYO5C (110137051): myosin V [K10357]
  MYO6 (110142234): myosin VI [K10358]
  110138709: nucleolin [K11294]
  ARHGEF1 (110123328): Rho guanine nucleotide exchange factor 1 [K12330]
  ARHGEF11 (110148695): Rho guanine nucleotide exchange factor 11 [K12331]
  MYO10 (110133691): myosin X [K12559]
  ARHGEF2 (110149794): Rho guanine nucleotide exchange factor 2 [K12791]
  TAB3 (110123263): TAK1-binding protein 3 [K12793]
  110137427: apoptosis-associated speck-like protein containing a CARD [K12799]
  NLRP3 (110143971): NACHT, LRR and PYD domains-containing protein 3 [K12800]
  NAIP (110152016): baculoviral IAP repeat-containing protein 1 [K12807]
  NHERF1 (110124240): sodium/hydrogen exchange regulatory cofactor NHE-RF1 [K13365]
  SEC24D (110128810): protein transport protein SEC24 [K14007]
  SEC24B (110133749): protein transport protein SEC24 [K14007]
  SEC24C (110138371): protein transport protein SEC24 [K14007]
  SEC24A (110146920): protein transport protein SEC24 [K14007]
  BAK1 (110130155): Bcl-2 homologous antagonist/killer [K14021]
  ACTR2 (110152457): actin-related protein 2 [K17260]
  ROCK2 (110130910): Rho-associated protein kinase 2 [K17388; EC 2.7.11.39]
  CYTH2 (110133923): cytohesin [K18441]
  CYTH1 (110139044): cytohesin [K18441]
  CYTH3 (110141630): cytohesin [K18441]
  CYTH4 (110144160): cytohesin [K18441]
  ACTR3 (110145218): actin-related protein 3 [K18584]
  ACTR3B (110148050): actin-related protein 3 [K18584]
  WIPF1 (110134531): WAS/WASL-interacting protein [K19475]
  WIPF2 (110135181): WAS/WASL-interacting protein [K19475]
  WIPF3 (110136677): WAS/WASL-interacting protein [K19475]
  BAIAP2L1 (110141637): BAI1-associated protein 2-like protein 1 [K20127]
  TMED10 (110146207): p24 family protein delta-1 [K20352]
  TMBIM6 (110147004): Bax inhibitor 1 [K21889]
  WASL (110147777): neural Wiskott-Aldrich syndrome protein [K23612]
  ABI1 (110136025): abl interactor 1 [K23649]

The pathway described above: Pathogenic Escherichia coli infection - Odocoileus virginianus (white-tailed deer)
KEGG pathway ovr05130
Class: Human Diseases > Infectious disease: bacterial
